Coenzyme metabolism > molybdenum cofactor biosynthesis > modification > molybdopterin sulfurase (ABA3)
Saccharum spontaneum, MapMan bin assignment (PLAZA 5.0)

Identifier: 7.1.4.1
Parent bin: Coenzyme metabolism > molybdenum cofactor biosynthesis > modification

Genes assigned to this bin (2):
- Sspon.01G0050620-1C
- Sspon.08G0018830-2D
